anthocyanin biosynthesis

Organism: Zea mays B97
Source: MaizeGDB_E2P2_B97 E2P2 pathway table (computationally predicted pathway/genome database)

Steps:
1. a (2R,3S,4S)-leucoanthocyanidin + 2-oxoglutarate + dioxygen + H+ => an anthocyanidin with a 3-hydroxy group + succinate + CO2 + 2 H2O (EC 1.14.11.19; RXN-17677)
   no enzyme is linked to this step in the database
2. UDP-α-D-glucose + an anthocyanidin with a 3-hydroxy group => an anthocyanidin-3-O-β-D-glucoside + UDP + H+ (EC 2.4.1.115; 2.4.1.115-RXN)
   enzyme: anthocyanidin 3-O-glucosyltransferase, encoded by Zm00018ab110750, Zm00018ab204380, Zm00018ab204390, Zm00018ab250450, Zm00018ab338020, Zm00018ab392080

Genes (6): Zm00018ab110750, Zm00018ab204380, Zm00018ab204390, Zm00018ab250450, Zm00018ab338020, Zm00018ab392080

Identifier: PWY-5125
Synonyms: cyanidin 3-O-glucoside biosynthesis
Pathway class: Anthocyanin Biosynthesis
Linked pathways: leucopelargonidin and leucocyanidin biosynthesis; (2R,3S,4S)-leucopelargonidin -> leucopelargonidin and leucocyanidin biosynthesis; (2R,3S,4S)-leucocyanidin -> leucopelargonidin and leucocyanidin biosynthesis
Evidence in the reference record: experimental
References: PMID 11130659, 14561507, 16084717, 15282635, 12828368, 11960739, 11820759, 14552794, 16106293, 11796114, 16494872, 10074715, 11316805, 12240335, 15647808, 15807784, 8819318, 11743081, 3970546, 16464150, 15882656, 12586894, 10938372, 14675436, 11117881, 12789508, 15860424

Summary (from the reference record of this pathway):
General background: Anthocyanins are water-soluble, secondary plant products that constitute a major subgroup (about 15 to 20%) of flavonoids. Almost all vascular plants possess basic anthocyanins such as pelargonidin-3-O-glucoside and cyaniding-3-O-glucoside (this pathway) responsible for the red to magenta coloration of flowers and fruits and delphinidin-3-O-glucoside (anthocyanin biosynthesis (delphinidin 3-O-glucoside)) introducing blue tones to the floral organs of plants [PMID 11130659]. Anthocyanins play important roles as pigments of flowers and fruits in numerous plants across the plant kingdom to attract insects for pollination and act as protectants against UV-B irradiation [PMID 14561507]. They also exhibit anti-oxidant activities and therefore may serve as potential anticancer [PMID 16084717] and anti-arteriosclerosis compounds in human health [PMID 15282635] [PMID 12828368] [PMID 11960739]. Anthocyanines constitute biological active metabolites that also modulate inter-species relationships being intimately connected with the co-existence of plants with, e.g. insects, mammals, and birds [PMID 11820759]. About the pathway: Enzymes: The crucial step in this pathway is the oxidation of leucoanthocyanidins to generate respective cyanidins. Despite of intensive research over the last years (e.g. [PMID 14552794] [PMID 16106293]) this enzymatic step is still not completely understood and requires further study. Anthocyanidin synthase (ANS), a 2-oxoglutarate iron-dependent oxygenase, catalyzes the penultimate step in the biosynthesis of the anthocyanin class of flavonoids [PMID 11796114]. Anthocyanidin synthase catalyzes the in vitro conversion of leucoanthocyanidins to dihydroflavonol and flavonol intermediates (cis- and trans-isoforms) and to a minor degree anthocyanidins. In addition, (+)-catechin was found to be accepted by the ANS forming a 4,4-dimer of the oxidized (+)-catechin [PMID 16494872]. The formation of colored anthocyanidins such as pelargonidin and cyanidin from colorless leucoanthocyanidins (leucopelargonidin, leucocyanidin) was detected by the ANS-catalyzed reaction in the presence of ferrous ion, 2-oxoglutarate and ascorbate, being followed by acidification with HCI [PMID 10074715]. It has been shown that recombinant ANSs from several model plant species, snapdragon, petunia, torenia, and maize, catalyze the formation of anthocyanidins in vitro through a 2-oxoglutarate-dependent oxidation of corresponding leucoanthocyanidins [PMID 11316805]. Assuming that the site of initial oxidation is the same for anthocyanidin and dihydroflavonol formation, evidence is presented for initial oxidation at the C-3 position of the flavonoid C-ring and for two bifurcating steps during catalysis by anthocyanidin synthase [PMID 12240335]. It is assumed that the anthocyanidin synthase proceeds via stereospecific hydroxylation at the C-3 atom of the leucocyanidins which furthermore spontaneously dehydrate and finally form stable isomers, i.e. anthocyanidin pseudobase (3-flaven-2,3-diol). The other enzyme of the pathway, UDPG: flavonoid 3-O-glucosyltransferase (3-UGT) is considered as a final enzyme necessary for producing the earliest stable anthocyanin molecules in plant cells. Glucosylation is one of the most prominent modifications of compounds involved in plant secondary metabolism and often represents final steps within a pathway [PMID 15647808]. Flavonoid 3-O-glucosyltransferases catalyzing red to magenta colored anthocyanins have been identified in many plant genera such as Arabidopsis [PMID 15807784] and Gentiana [PMID 8819318]. Regulation: The flavonoid biosynthetic pathway belongs to one of the most intensely studied areas of plant secondary metabolism [PMID 11743081] and provides probably the best-investigated regulatory system in plants [PMID 15860424]. It has long been suggested that enzymes involved in the phenylpropanoid and flavonoid pathweay form multienzyme complexes that channel substrates towards required metabolic routes and entail a complex regulation [PMID 3970546]. Anthocyanin and proanthocyanin biosynthesis is basically regulated by transcription factors with MYB or helix-loop-helix (HLH) domains and a WD40 protein. Those proteins are able to mutually interact in response to the demand of the plant resulting in the activation of corresponding structural pigmentation genes [PMID 16464150] [PMID 15882656] [PMID 12586894]. Little is known so far what regulates the regulators, but light and plant hormones have been established to be central to the expression of anthocyanin biosynthetic genes [PMID 16464150]. Transport: Anthocyanins are known to be accumulated in vacuoles where the acidic environment finally causes the alteration from colorless to colored pigments. A growing body of evidence specifies that flavonoid synthesis takes place in the cytoplasm indicating that a transport step is involved in the overall biosynthesis scheme [PMID 16464150]. Genes encoding glutathione S-transferases (GST's) linked to the sequestration of anthocyanins into the tonoplast have been found in Petunia (AN9) [PMID 10938372], carnation [PMID 12789508] and Arabidopsis (TT19) [PMID 14675436]. Besides transporters that bind to certain anthocyanins and carry them to the vacuole special intravacuolar bodies, i.e. anthocyanic vacuolar inclusions (AVIs) have been found to be involved in the transport and/or accumulation of anthocyanins. They appear to serve as anthocyanin traps concentrating the pigments (preferentially anthocyanidin 3,5-diglycosides) to a proteinaceous matrix [PMID 11117881].
